Organism: Sphaeramia orbicularis. Proteins placed by automatic annotation (unreviewed entries).

Other members. Genes: LOC115436704 (A0A673CIZ8)

Pathway: bile acid biosynthesis (lipid metabolism) in Sphaeramia orbicularis.
